Organism: Riemerella anatipestifer ATCC 11845 = DSM 15868. Proteins placed by automatic annotation (unreviewed entries).

Other members. Genes: efp (RA0C_0846, E4T9U5)

Pathway: polypeptide chain elongation (protein biosynthesis) in Riemerella anatipestifer ATCC 11845 = DSM 15868.
